ecModel (Yeast-Species-GEMs, ec_Komagataella_pastoris_GEM): Reactions with no subsystem (part 5 of 18)
Organism: Komagataella pastoris (genes given as their S. cerevisiae orthologs)
3751 reactions and 794 genes.

- ceramide-4 (C26) [Golgi] + 1-phosphatidyl-1D-myo-inositol (1-18:1, 2-16:1) [Golgi membrane] + 5.5556e-11 prot_P36107 [cytoplasm] + 5.5556e-11 prot_Q06346 [cytoplasm] -> inositol-P-ceramide D (C26) [Golgi] + diglyceride (1-18:1, 2-16:1) [Golgi membrane]. IPC synthase (PI (1-18:1, 2-16:1) ceramide-4 (C26)) (No1), encoded by KEI1 and AUR1.
- CDP-diacylglycerol (1-16:0, 2-18:1) + myo-inositol -> H+ + CMP + 1-phosphatidyl-1D-myo-inositol (1-16:0, 2-18:1) in the endoplasmic reticulum membrane. PI synthase (1-16:0, 2-18:1), ER membrane (EC 2.7.8.11), no gene assigned.
- 1-phosphatidyl-1D-myo-inositol (1-16:0, 2-18:1) [endoplasmic reticulum membrane] -> 1-phosphatidyl-1D-myo-inositol (1-16:0, 2-18:1) [Golgi membrane]. 1-phosphatidyl-1D-myo-inositol (1-16:0, 2-18:1) transport, ER membrane-Golgi membrane, no gene assigned.
- 1-phosphatidyl-1D-myo-inositol (1-16:0, 2-18:1) [Golgi membrane] -> 1-phosphatidyl-1D-myo-inositol (1-16:0, 2-18:1) [endoplasmic reticulum membrane]. 1-phosphatidyl-1D-myo-inositol (1-16:0, 2-18:1) transport, ER membrane-Golgi membrane (reversible), no gene assigned.
- 1-phosphatidyl-1D-myo-inositol (1-16:0, 2-18:1) [endoplasmic reticulum membrane] -> 1-phosphatidyl-1D-myo-inositol (1-16:0, 2-18:1) [vacuolar membrane]. 1-phosphatidyl-1D-myo-inositol (1-16:0, 2-18:1) transport, ER membrane-vacuolar membrane, no gene assigned.
- 1-phosphatidyl-1D-myo-inositol (1-16:0, 2-18:1) [vacuolar membrane] -> 1-phosphatidyl-1D-myo-inositol (1-16:0, 2-18:1) [endoplasmic reticulum membrane]. 1-phosphatidyl-1D-myo-inositol (1-16:0, 2-18:1) transport, ER membrane-vacuolar membrane (reversible), no gene assigned.
- 1-phosphatidyl-1D-myo-inositol (1-16:0, 2-18:1) [endoplasmic reticulum membrane] -> 1-phosphatidyl-1D-myo-inositol (1-16:0, 2-18:1) [cell envelope]. 1-phosphatidyl-1D-myo-inositol (1-16:0, 2-18:1) transport, ER membrane-cell envelope, no gene assigned.
- 1-phosphatidyl-1D-myo-inositol (1-16:0, 2-18:1) [cell envelope] -> 1-phosphatidyl-1D-myo-inositol (1-16:0, 2-18:1) [endoplasmic reticulum membrane]. 1-phosphatidyl-1D-myo-inositol (1-16:0, 2-18:1) transport, ER membrane-cell envelope (reversible), no gene assigned.
- 1-phosphatidyl-1D-myo-inositol (1-16:0, 2-18:1) [endoplasmic reticulum membrane] -> 1-phosphatidyl-1D-myo-inositol (1-16:0, 2-18:1) [nucleus]. 1-phosphatidyl-1D-myo-inositol (1-16:0, 2-18:1) transport, ER membrane-nucleus, no gene assigned.
- 1-phosphatidyl-1D-myo-inositol (1-16:0, 2-18:1) [nucleus] -> 1-phosphatidyl-1D-myo-inositol (1-16:0, 2-18:1) [endoplasmic reticulum membrane]. 1-phosphatidyl-1D-myo-inositol (1-16:0, 2-18:1) transport, ER membrane-nucleus (reversible), no gene assigned.
- 1-phosphatidyl-1D-myo-inositol (1-16:0, 2-18:1) [endoplasmic reticulum membrane] -> 1-phosphatidyl-1D-myo-inositol (1-16:0, 2-18:1) [cytoplasm]. 1-phosphatidyl-1D-myo-inositol (1-16:0, 2-18:1) transport, cytoplasm-ER membrane (reversible), no gene assigned.
- 1-phosphatidyl-1D-myo-inositol (1-16:0, 2-18:1) -> 0.837082 1-phosphatidyl-1D-myo-inositol backbone + 0.256429 C16:0 chain + 0.282467 C18:1 chain in the cytoplasm. 1-phosphatidyl-1D-myo-inositol (1-16:0, 2-18:1) [cytoplasm] SLIME rxn, no gene assigned.
- 1-phosphatidyl-1D-myo-inositol (1-16:0, 2-18:1) [cytoplasm] -> 1-phosphatidyl-1D-myo-inositol (1-16:0, 2-18:1) [endoplasmic reticulum membrane]. 1-phosphatidyl-1D-myo-inositol (1-16:0, 2-18:1) transport, cytoplasm-ER membrane, no gene assigned.
- mannosylinositol phosphorylceramide A (C24) [Golgi] + 1-phosphatidyl-1D-myo-inositol (1-16:0, 2-18:1) [Golgi membrane] + 5.5556e-11 prot_P38954 [cytoplasm] -> inositol phosphomannosylinositol phosphoceramide A (C24) [Golgi] + diglyceride (1-16:0, 2-18:1) [Golgi membrane]. inositolphosphotransferase (PI (1-16:0, 2-18:1) MIPC-A (C24)) (No1), encoded by IPT1.
- diglyceride (1-16:0, 2-18:1) [Golgi membrane] -> diglyceride (1-16:0, 2-18:1) [endoplasmic reticulum membrane]. diglyceride (1-16:0, 2-18:1) transport, ER membrane-Golgi membrane (reversible), no gene assigned.
- diglyceride (1-16:0, 2-18:1) [endoplasmic reticulum membrane] -> diglyceride (1-16:0, 2-18:1) [Golgi membrane]. diglyceride (1-16:0, 2-18:1) transport, ER membrane-Golgi membrane, no gene assigned.
- diglyceride (1-16:0, 2-18:1) [endoplasmic reticulum membrane] -> 0.59496 diglyceride backbone [endoplasmic reticulum membrane] + 0.256429 C16:0 chain [cytoplasm] + 0.282467 C18:1 chain [cytoplasm]. diglyceride (1-16:0, 2-18:1) [endoplasmic reticulum membrane] SLIME rxn, no gene assigned.
- diglyceride (1-16:0, 2-18:1) [endoplasmic reticulum membrane] -> diglyceride (1-16:0, 2-18:1) [cytoplasm]. diglyceride (1-16:0, 2-18:1) transport, cytoplasm-ER membrane (reversible), no gene assigned.
- diglyceride (1-16:0, 2-18:1) [cytoplasm] -> diglyceride (1-16:0, 2-18:1) [endoplasmic reticulum membrane]. diglyceride (1-16:0, 2-18:1) transport, cytoplasm-ER membrane, no gene assigned.
- diglyceride (1-16:0, 2-18:1) [cytoplasm] -> diglyceride (1-16:0, 2-18:1) [lipid particle]. diglyceride (1-16:0, 2-18:1) transport, cytoplasm-lipid particle, no gene assigned.
- diglyceride (1-16:0, 2-18:1) [lipid particle] -> diglyceride (1-16:0, 2-18:1) [cytoplasm]. diglyceride (1-16:0, 2-18:1) transport, cytoplasm-lipid particle (reversible), no gene assigned.
- diglyceride (1-16:0, 2-18:1) [cytoplasm] -> diglyceride (1-16:0, 2-18:1) [nucleus]. diglyceride (1-16:0, 2-18:1) transport, nucleus-cytoplasm (reversible), no gene assigned.
- diglyceride (1-16:0, 2-18:1) [nucleus] -> diglyceride (1-16:0, 2-18:1) [cytoplasm]. diglyceride (1-16:0, 2-18:1) transport, nucleus-cytoplasm, no gene assigned.
- diglyceride (1-16:0, 2-18:1) [cytoplasm] -> diglyceride (1-16:0, 2-18:1) [mitochondrial membrane]. diglyceride (1-16:0, 2-18:1) transport, mitochondrial membrane-cytoplasm (reversible), no gene assigned.
- diglyceride (1-16:0, 2-18:1) [mitochondrial membrane] -> diglyceride (1-16:0, 2-18:1) [cytoplasm]. diglyceride (1-16:0, 2-18:1) transport, mitochondrial membrane-cytoplasm, no gene assigned.
- mannosylinositol phosphorylceramide A (C26) [Golgi] + 1-phosphatidyl-1D-myo-inositol (1-16:0, 2-18:1) [Golgi membrane] + 5.5556e-11 prot_P38954 [cytoplasm] -> inositol phosphomannosylinositol phosphoceramide A (C26) [Golgi] + diglyceride (1-16:0, 2-18:1) [Golgi membrane]. inositolphosphotransferase (PI (1-16:0, 2-18:1) MIPC-A (C26)) (No1), encoded by IPT1.
- mannosylinositol phosphorylceramide B' (C24) [Golgi] + 1-phosphatidyl-1D-myo-inositol (1-16:0, 2-18:1) [Golgi membrane] + 5.5556e-11 prot_P38954 [cytoplasm] -> inositol phosphomannosylinositol phosphoceramide B' (C24) [Golgi] + diglyceride (1-16:0, 2-18:1) [Golgi membrane]. inositolphosphotransferase (PI (1-16:0, 2-18:1) MIPC-B' (C24)) (No1), encoded by IPT1.
- mannosylinositol phosphorylceramide B' (C26) [Golgi] + 1-phosphatidyl-1D-myo-inositol (1-16:0, 2-18:1) [Golgi membrane] + 5.5556e-11 prot_P38954 [cytoplasm] -> inositol phosphomannosylinositol phosphoceramide B' (C26) [Golgi] + diglyceride (1-16:0, 2-18:1) [Golgi membrane]. inositolphosphotransferase (PI (1-16:0, 2-18:1) MIPC-B' (C26)) (No1), encoded by IPT1.
- mannosylinositol phosphorylceramide B (C24) [Golgi] + 1-phosphatidyl-1D-myo-inositol (1-16:0, 2-18:1) [Golgi membrane] + 5.5556e-11 prot_P38954 [cytoplasm] -> inositol phosphomannosylinositol phosphoceramide B (C24) [Golgi] + diglyceride (1-16:0, 2-18:1) [Golgi membrane]. inositolphosphotransferase (PI (1-16:0, 2-18:1) MIPC-B (C24)) (No1), encoded by IPT1.
- mannosylinositol phosphorylceramide B (C26) [Golgi] + 1-phosphatidyl-1D-myo-inositol (1-16:0, 2-18:1) [Golgi membrane] + 5.5556e-11 prot_P38954 [cytoplasm] -> inositol phosphomannosylinositol phosphoceramide B (C26) [Golgi] + diglyceride (1-16:0, 2-18:1) [Golgi membrane]. inositolphosphotransferase (PI (1-16:0, 2-18:1) MIPC-B (C26)) (No1), encoded by IPT1.
- mannosylinositol phosphorylceramide C (C24) [Golgi] + 1-phosphatidyl-1D-myo-inositol (1-16:0, 2-18:1) [Golgi membrane] + 5.5556e-11 prot_P38954 [cytoplasm] -> inositol phosphomannosylinositol phosphoceramide C (C24) [Golgi] + diglyceride (1-16:0, 2-18:1) [Golgi membrane]. inositolphosphotransferase (PI (1-16:0, 2-18:1) MIPC-C (C24)) (No1), encoded by IPT1.
- mannosylinositol phosphorylceramide C (C26) [Golgi] + 1-phosphatidyl-1D-myo-inositol (1-16:0, 2-18:1) [Golgi membrane] + 5.5556e-11 prot_P38954 [cytoplasm] -> inositol phosphomannosylinositol phosphoceramide C (C26) [Golgi] + diglyceride (1-16:0, 2-18:1) [Golgi membrane]. inositolphosphotransferase (PI (1-16:0, 2-18:1) MIPC-C (C26)) (No1), encoded by IPT1.
- mannosylinositol phosphorylceramide D (C24) [Golgi] + 1-phosphatidyl-1D-myo-inositol (1-16:0, 2-18:1) [Golgi membrane] + 5.5556e-11 prot_P38954 [cytoplasm] -> inositol phosphomannosylinositol phosphoceramide D (C24) [Golgi] + diglyceride (1-16:0, 2-18:1) [Golgi membrane]. inositolphosphotransferase (PI (1-16:0, 2-18:1) MIPC-D (C24)) (No1), encoded by IPT1.
- mannosylinositol phosphorylceramide D (C26) [Golgi] + 1-phosphatidyl-1D-myo-inositol (1-16:0, 2-18:1) [Golgi membrane] + 5.5556e-11 prot_P38954 [cytoplasm] -> inositol phosphomannosylinositol phosphoceramide D (C26) [Golgi] + diglyceride (1-16:0, 2-18:1) [Golgi membrane]. inositolphosphotransferase (PI (1-16:0, 2-18:1) MIPC-D (C26)) (No1), encoded by IPT1.
- ceramide-1 (C24) [Golgi] + 1-phosphatidyl-1D-myo-inositol (1-16:0, 2-18:1) [Golgi membrane] + 5.5556e-11 prot_P36107 [cytoplasm] + 5.5556e-11 prot_Q06346 [cytoplasm] -> inositol-P-ceramide A (C24) [Golgi] + diglyceride (1-16:0, 2-18:1) [Golgi membrane]. IPC synthase (PI (1-16:0, 2-18:1) ceramide-1 (C24)) (No1), encoded by KEI1 and AUR1.
- ceramide-1 (C26) [Golgi] + 1-phosphatidyl-1D-myo-inositol (1-16:0, 2-18:1) [Golgi membrane] + 5.5556e-11 prot_P36107 [cytoplasm] + 5.5556e-11 prot_Q06346 [cytoplasm] -> inositol-P-ceramide A (C26) [Golgi] + diglyceride (1-16:0, 2-18:1) [Golgi membrane]. IPC synthase (PI (1-16:0, 2-18:1) ceramide-1 (C26)) (No1), encoded by KEI1 and AUR1.
- ceramide-2' (C24) [Golgi] + 1-phosphatidyl-1D-myo-inositol (1-16:0, 2-18:1) [Golgi membrane] + 5.5556e-11 prot_P36107 [cytoplasm] + 5.5556e-11 prot_Q06346 [cytoplasm] -> inositol-P-ceramide B' (C24) [Golgi] + diglyceride (1-16:0, 2-18:1) [Golgi membrane]. IPC synthase (PI (1-16:0, 2-18:1) ceramide-2' (C24)) (No1), encoded by KEI1 and AUR1.
- ceramide-2' (C26) [Golgi] + 1-phosphatidyl-1D-myo-inositol (1-16:0, 2-18:1) [Golgi membrane] + 5.5556e-11 prot_P36107 [cytoplasm] + 5.5556e-11 prot_Q06346 [cytoplasm] -> inositol-P-ceramide B' (C26) [Golgi] + diglyceride (1-16:0, 2-18:1) [Golgi membrane]. IPC synthase (PI (1-16:0, 2-18:1) ceramide-2' (C26)) (No1), encoded by KEI1 and AUR1.
- ceramide-2 (C24) [Golgi] + 1-phosphatidyl-1D-myo-inositol (1-16:0, 2-18:1) [Golgi membrane] + 5.5556e-11 prot_P36107 [cytoplasm] + 5.5556e-11 prot_Q06346 [cytoplasm] -> inositol-P-ceramide B (C24) [Golgi] + diglyceride (1-16:0, 2-18:1) [Golgi membrane]. IPC synthase (PI (1-16:0, 2-18:1) ceramide-2 (C24)) (No1), encoded by KEI1 and AUR1.
- ceramide-2 (C26) [Golgi] + 1-phosphatidyl-1D-myo-inositol (1-16:0, 2-18:1) [Golgi membrane] + 5.5556e-11 prot_P36107 [cytoplasm] + 5.5556e-11 prot_Q06346 [cytoplasm] -> inositol-P-ceramide B (C26) [Golgi] + diglyceride (1-16:0, 2-18:1) [Golgi membrane]. IPC synthase (PI (1-16:0, 2-18:1) ceramide-2 (C26)) (No1), encoded by KEI1 and AUR1.
- ceramide-3 (C24) [Golgi] + 1-phosphatidyl-1D-myo-inositol (1-16:0, 2-18:1) [Golgi membrane] + 5.5556e-11 prot_P36107 [cytoplasm] + 5.5556e-11 prot_Q06346 [cytoplasm] -> inositol-P-ceramide C (C24) [Golgi] + diglyceride (1-16:0, 2-18:1) [Golgi membrane]. IPC synthase (PI (1-16:0, 2-18:1) ceramide-3 (C24)) (No1), encoded by KEI1 and AUR1.
- ceramide-3 (C26) [Golgi] + 1-phosphatidyl-1D-myo-inositol (1-16:0, 2-18:1) [Golgi membrane] + 5.5556e-11 prot_P36107 [cytoplasm] + 5.5556e-11 prot_Q06346 [cytoplasm] -> inositol-P-ceramide C (C26) [Golgi] + diglyceride (1-16:0, 2-18:1) [Golgi membrane]. IPC synthase (PI (1-16:0, 2-18:1) ceramide-3 (C26)) (No1), encoded by KEI1 and AUR1.
- ceramide-4 (C24) [Golgi] + 1-phosphatidyl-1D-myo-inositol (1-16:0, 2-18:1) [Golgi membrane] + 5.5556e-11 prot_P36107 [cytoplasm] + 5.5556e-11 prot_Q06346 [cytoplasm] -> inositol-P-ceramide D (C24) [Golgi] + diglyceride (1-16:0, 2-18:1) [Golgi membrane]. IPC synthase (PI (1-16:0, 2-18:1) ceramide-4 (C24)) (No1), encoded by KEI1 and AUR1.
- ceramide-4 (C26) [Golgi] + 1-phosphatidyl-1D-myo-inositol (1-16:0, 2-18:1) [Golgi membrane] + 5.5556e-11 prot_P36107 [cytoplasm] + 5.5556e-11 prot_Q06346 [cytoplasm] -> inositol-P-ceramide D (C26) [Golgi] + diglyceride (1-16:0, 2-18:1) [Golgi membrane]. IPC synthase (PI (1-16:0, 2-18:1) ceramide-4 (C26)) (No1), encoded by KEI1 and AUR1.
- CDP-diacylglycerol (1-16:1, 2-18:1) + myo-inositol -> H+ + CMP + 1-phosphatidyl-1D-myo-inositol (1-16:1, 2-18:1) in the endoplasmic reticulum membrane. PI synthase (1-16:1, 2-18:1), ER membrane (EC 2.7.8.11), no gene assigned.
- 1-phosphatidyl-1D-myo-inositol (1-16:1, 2-18:1) [endoplasmic reticulum membrane] -> 1-phosphatidyl-1D-myo-inositol (1-16:1, 2-18:1) [Golgi membrane]. 1-phosphatidyl-1D-myo-inositol (1-16:1, 2-18:1) transport, ER membrane-Golgi membrane, no gene assigned.
- 1-phosphatidyl-1D-myo-inositol (1-16:1, 2-18:1) [Golgi membrane] -> 1-phosphatidyl-1D-myo-inositol (1-16:1, 2-18:1) [endoplasmic reticulum membrane]. 1-phosphatidyl-1D-myo-inositol (1-16:1, 2-18:1) transport, ER membrane-Golgi membrane (reversible), no gene assigned.
- 1-phosphatidyl-1D-myo-inositol (1-16:1, 2-18:1) [endoplasmic reticulum membrane] -> 1-phosphatidyl-1D-myo-inositol (1-16:1, 2-18:1) [vacuolar membrane]. 1-phosphatidyl-1D-myo-inositol (1-16:1, 2-18:1) transport, ER membrane-vacuolar membrane, no gene assigned.
- 1-phosphatidyl-1D-myo-inositol (1-16:1, 2-18:1) [vacuolar membrane] -> 1-phosphatidyl-1D-myo-inositol (1-16:1, 2-18:1) [endoplasmic reticulum membrane]. 1-phosphatidyl-1D-myo-inositol (1-16:1, 2-18:1) transport, ER membrane-vacuolar membrane (reversible), no gene assigned.
- 1-phosphatidyl-1D-myo-inositol (1-16:1, 2-18:1) [endoplasmic reticulum membrane] -> 1-phosphatidyl-1D-myo-inositol (1-16:1, 2-18:1) [cell envelope]. 1-phosphatidyl-1D-myo-inositol (1-16:1, 2-18:1) transport, ER membrane-cell envelope, no gene assigned.
- 1-phosphatidyl-1D-myo-inositol (1-16:1, 2-18:1) [cell envelope] -> 1-phosphatidyl-1D-myo-inositol (1-16:1, 2-18:1) [endoplasmic reticulum membrane]. 1-phosphatidyl-1D-myo-inositol (1-16:1, 2-18:1) transport, ER membrane-cell envelope (reversible), no gene assigned.
- 1-phosphatidyl-1D-myo-inositol (1-16:1, 2-18:1) [endoplasmic reticulum membrane] -> 1-phosphatidyl-1D-myo-inositol (1-16:1, 2-18:1) [nucleus]. 1-phosphatidyl-1D-myo-inositol (1-16:1, 2-18:1) transport, ER membrane-nucleus, no gene assigned.
- 1-phosphatidyl-1D-myo-inositol (1-16:1, 2-18:1) [nucleus] -> 1-phosphatidyl-1D-myo-inositol (1-16:1, 2-18:1) [endoplasmic reticulum membrane]. 1-phosphatidyl-1D-myo-inositol (1-16:1, 2-18:1) transport, ER membrane-nucleus (reversible), no gene assigned.
- 1-phosphatidyl-1D-myo-inositol (1-16:1, 2-18:1) [endoplasmic reticulum membrane] -> 1-phosphatidyl-1D-myo-inositol (1-16:1, 2-18:1) [cytoplasm]. 1-phosphatidyl-1D-myo-inositol (1-16:1, 2-18:1) transport, cytoplasm-ER membrane (reversible), no gene assigned.
- 1-phosphatidyl-1D-myo-inositol (1-16:1, 2-18:1) -> 0.835066 1-phosphatidyl-1D-myo-inositol backbone + 0.254413 C16:1 chain + 0.282467 C18:1 chain in the cytoplasm. 1-phosphatidyl-1D-myo-inositol (1-16:1, 2-18:1) [cytoplasm] SLIME rxn, no gene assigned.
- 1-phosphatidyl-1D-myo-inositol (1-16:1, 2-18:1) [cytoplasm] -> 1-phosphatidyl-1D-myo-inositol (1-16:1, 2-18:1) [endoplasmic reticulum membrane]. 1-phosphatidyl-1D-myo-inositol (1-16:1, 2-18:1) transport, cytoplasm-ER membrane, no gene assigned.
- mannosylinositol phosphorylceramide A (C24) [Golgi] + 1-phosphatidyl-1D-myo-inositol (1-16:1, 2-18:1) [Golgi membrane] + 5.5556e-11 prot_P38954 [cytoplasm] -> inositol phosphomannosylinositol phosphoceramide A (C24) [Golgi] + diglyceride (1-16:1, 2-18:1) [Golgi membrane]. inositolphosphotransferase (PI (1-16:1, 2-18:1) MIPC-A (C24)) (No1), encoded by IPT1.
- diglyceride (1-16:1, 2-18:1) [Golgi membrane] -> diglyceride (1-16:1, 2-18:1) [endoplasmic reticulum membrane]. diglyceride (1-16:1, 2-18:1) transport, ER membrane-Golgi membrane (reversible), no gene assigned.
- diglyceride (1-16:1, 2-18:1) [endoplasmic reticulum membrane] -> diglyceride (1-16:1, 2-18:1) [Golgi membrane]. diglyceride (1-16:1, 2-18:1) transport, ER membrane-Golgi membrane, no gene assigned.
- diglyceride (1-16:1, 2-18:1) [endoplasmic reticulum membrane] -> 0.592944 diglyceride backbone [endoplasmic reticulum membrane] + 0.254413 C16:1 chain [cytoplasm] + 0.282467 C18:1 chain [cytoplasm]. diglyceride (1-16:1, 2-18:1) [endoplasmic reticulum membrane] SLIME rxn, no gene assigned.
- diglyceride (1-16:1, 2-18:1) [endoplasmic reticulum membrane] -> diglyceride (1-16:1, 2-18:1) [cytoplasm]. diglyceride (1-16:1, 2-18:1) transport, cytoplasm-ER membrane (reversible), no gene assigned.
- diglyceride (1-16:1, 2-18:1) [cytoplasm] -> diglyceride (1-16:1, 2-18:1) [endoplasmic reticulum membrane]. diglyceride (1-16:1, 2-18:1) transport, cytoplasm-ER membrane, no gene assigned.
- diglyceride (1-16:1, 2-18:1) [cytoplasm] -> diglyceride (1-16:1, 2-18:1) [lipid particle]. diglyceride (1-16:1, 2-18:1) transport, cytoplasm-lipid particle, no gene assigned.
- diglyceride (1-16:1, 2-18:1) [lipid particle] -> diglyceride (1-16:1, 2-18:1) [cytoplasm]. diglyceride (1-16:1, 2-18:1) transport, cytoplasm-lipid particle (reversible), no gene assigned.
- diglyceride (1-16:1, 2-18:1) [cytoplasm] -> diglyceride (1-16:1, 2-18:1) [nucleus]. diglyceride (1-16:1, 2-18:1) transport, nucleus-cytoplasm (reversible), no gene assigned.
- diglyceride (1-16:1, 2-18:1) [nucleus] -> diglyceride (1-16:1, 2-18:1) [cytoplasm]. diglyceride (1-16:1, 2-18:1) transport, nucleus-cytoplasm, no gene assigned.
- diglyceride (1-16:1, 2-18:1) [cytoplasm] -> diglyceride (1-16:1, 2-18:1) [mitochondrial membrane]. diglyceride (1-16:1, 2-18:1) transport, mitochondrial membrane-cytoplasm (reversible), no gene assigned.
- diglyceride (1-16:1, 2-18:1) [mitochondrial membrane] -> diglyceride (1-16:1, 2-18:1) [cytoplasm]. diglyceride (1-16:1, 2-18:1) transport, mitochondrial membrane-cytoplasm, no gene assigned.
- mannosylinositol phosphorylceramide A (C26) [Golgi] + 1-phosphatidyl-1D-myo-inositol (1-16:1, 2-18:1) [Golgi membrane] + 5.5556e-11 prot_P38954 [cytoplasm] -> inositol phosphomannosylinositol phosphoceramide A (C26) [Golgi] + diglyceride (1-16:1, 2-18:1) [Golgi membrane]. inositolphosphotransferase (PI (1-16:1, 2-18:1) MIPC-A (C26)) (No1), encoded by IPT1.
- mannosylinositol phosphorylceramide B' (C24) [Golgi] + 1-phosphatidyl-1D-myo-inositol (1-16:1, 2-18:1) [Golgi membrane] + 5.5556e-11 prot_P38954 [cytoplasm] -> inositol phosphomannosylinositol phosphoceramide B' (C24) [Golgi] + diglyceride (1-16:1, 2-18:1) [Golgi membrane]. inositolphosphotransferase (PI (1-16:1, 2-18:1) MIPC-B' (C24)) (No1), encoded by IPT1.
- mannosylinositol phosphorylceramide B' (C26) [Golgi] + 1-phosphatidyl-1D-myo-inositol (1-16:1, 2-18:1) [Golgi membrane] + 5.5556e-11 prot_P38954 [cytoplasm] -> inositol phosphomannosylinositol phosphoceramide B' (C26) [Golgi] + diglyceride (1-16:1, 2-18:1) [Golgi membrane]. inositolphosphotransferase (PI (1-16:1, 2-18:1) MIPC-B' (C26)) (No1), encoded by IPT1.
- mannosylinositol phosphorylceramide B (C24) [Golgi] + 1-phosphatidyl-1D-myo-inositol (1-16:1, 2-18:1) [Golgi membrane] + 5.5556e-11 prot_P38954 [cytoplasm] -> inositol phosphomannosylinositol phosphoceramide B (C24) [Golgi] + diglyceride (1-16:1, 2-18:1) [Golgi membrane]. inositolphosphotransferase (PI (1-16:1, 2-18:1) MIPC-B (C24)) (No1), encoded by IPT1.
- mannosylinositol phosphorylceramide B (C26) [Golgi] + 1-phosphatidyl-1D-myo-inositol (1-16:1, 2-18:1) [Golgi membrane] + 5.5556e-11 prot_P38954 [cytoplasm] -> inositol phosphomannosylinositol phosphoceramide B (C26) [Golgi] + diglyceride (1-16:1, 2-18:1) [Golgi membrane]. inositolphosphotransferase (PI (1-16:1, 2-18:1) MIPC-B (C26)) (No1), encoded by IPT1.
- mannosylinositol phosphorylceramide C (C24) [Golgi] + 1-phosphatidyl-1D-myo-inositol (1-16:1, 2-18:1) [Golgi membrane] + 5.5556e-11 prot_P38954 [cytoplasm] -> inositol phosphomannosylinositol phosphoceramide C (C24) [Golgi] + diglyceride (1-16:1, 2-18:1) [Golgi membrane]. inositolphosphotransferase (PI (1-16:1, 2-18:1) MIPC-C (C24)) (No1), encoded by IPT1.
- mannosylinositol phosphorylceramide C (C26) [Golgi] + 1-phosphatidyl-1D-myo-inositol (1-16:1, 2-18:1) [Golgi membrane] + 5.5556e-11 prot_P38954 [cytoplasm] -> inositol phosphomannosylinositol phosphoceramide C (C26) [Golgi] + diglyceride (1-16:1, 2-18:1) [Golgi membrane]. inositolphosphotransferase (PI (1-16:1, 2-18:1) MIPC-C (C26)) (No1), encoded by IPT1.
- mannosylinositol phosphorylceramide D (C24) [Golgi] + 1-phosphatidyl-1D-myo-inositol (1-16:1, 2-18:1) [Golgi membrane] + 5.5556e-11 prot_P38954 [cytoplasm] -> inositol phosphomannosylinositol phosphoceramide D (C24) [Golgi] + diglyceride (1-16:1, 2-18:1) [Golgi membrane]. inositolphosphotransferase (PI (1-16:1, 2-18:1) MIPC-D (C24)) (No1), encoded by IPT1.
- mannosylinositol phosphorylceramide D (C26) [Golgi] + 1-phosphatidyl-1D-myo-inositol (1-16:1, 2-18:1) [Golgi membrane] + 5.5556e-11 prot_P38954 [cytoplasm] -> inositol phosphomannosylinositol phosphoceramide D (C26) [Golgi] + diglyceride (1-16:1, 2-18:1) [Golgi membrane]. inositolphosphotransferase (PI (1-16:1, 2-18:1) MIPC-D (C26)) (No1), encoded by IPT1.
- ceramide-1 (C24) [Golgi] + 1-phosphatidyl-1D-myo-inositol (1-16:1, 2-18:1) [Golgi membrane] + 5.5556e-11 prot_P36107 [cytoplasm] + 5.5556e-11 prot_Q06346 [cytoplasm] -> inositol-P-ceramide A (C24) [Golgi] + diglyceride (1-16:1, 2-18:1) [Golgi membrane]. IPC synthase (PI (1-16:1, 2-18:1) ceramide-1 (C24)) (No1), encoded by KEI1 and AUR1.
- ceramide-1 (C26) [Golgi] + 1-phosphatidyl-1D-myo-inositol (1-16:1, 2-18:1) [Golgi membrane] + 5.5556e-11 prot_P36107 [cytoplasm] + 5.5556e-11 prot_Q06346 [cytoplasm] -> inositol-P-ceramide A (C26) [Golgi] + diglyceride (1-16:1, 2-18:1) [Golgi membrane]. IPC synthase (PI (1-16:1, 2-18:1) ceramide-1 (C26)) (No1), encoded by KEI1 and AUR1.
- ceramide-2' (C24) [Golgi] + 1-phosphatidyl-1D-myo-inositol (1-16:1, 2-18:1) [Golgi membrane] + 5.5556e-11 prot_P36107 [cytoplasm] + 5.5556e-11 prot_Q06346 [cytoplasm] -> inositol-P-ceramide B' (C24) [Golgi] + diglyceride (1-16:1, 2-18:1) [Golgi membrane]. IPC synthase (PI (1-16:1, 2-18:1) ceramide-2' (C24)) (No1), encoded by KEI1 and AUR1.
- ceramide-2' (C26) [Golgi] + 1-phosphatidyl-1D-myo-inositol (1-16:1, 2-18:1) [Golgi membrane] + 5.5556e-11 prot_P36107 [cytoplasm] + 5.5556e-11 prot_Q06346 [cytoplasm] -> inositol-P-ceramide B' (C26) [Golgi] + diglyceride (1-16:1, 2-18:1) [Golgi membrane]. IPC synthase (PI (1-16:1, 2-18:1) ceramide-2' (C26)) (No1), encoded by KEI1 and AUR1.
- ceramide-2 (C24) [Golgi] + 1-phosphatidyl-1D-myo-inositol (1-16:1, 2-18:1) [Golgi membrane] + 5.5556e-11 prot_P36107 [cytoplasm] + 5.5556e-11 prot_Q06346 [cytoplasm] -> inositol-P-ceramide B (C24) [Golgi] + diglyceride (1-16:1, 2-18:1) [Golgi membrane]. IPC synthase (PI (1-16:1, 2-18:1) ceramide-2 (C24)) (No1), encoded by KEI1 and AUR1.
- ceramide-2 (C26) [Golgi] + 1-phosphatidyl-1D-myo-inositol (1-16:1, 2-18:1) [Golgi membrane] + 5.5556e-11 prot_P36107 [cytoplasm] + 5.5556e-11 prot_Q06346 [cytoplasm] -> inositol-P-ceramide B (C26) [Golgi] + diglyceride (1-16:1, 2-18:1) [Golgi membrane]. IPC synthase (PI (1-16:1, 2-18:1) ceramide-2 (C26)) (No1), encoded by KEI1 and AUR1.
- ceramide-3 (C24) [Golgi] + 1-phosphatidyl-1D-myo-inositol (1-16:1, 2-18:1) [Golgi membrane] + 5.5556e-11 prot_P36107 [cytoplasm] + 5.5556e-11 prot_Q06346 [cytoplasm] -> inositol-P-ceramide C (C24) [Golgi] + diglyceride (1-16:1, 2-18:1) [Golgi membrane]. IPC synthase (PI (1-16:1, 2-18:1) ceramide-3 (C24)) (No1), encoded by KEI1 and AUR1.
- ceramide-3 (C26) [Golgi] + 1-phosphatidyl-1D-myo-inositol (1-16:1, 2-18:1) [Golgi membrane] + 5.5556e-11 prot_P36107 [cytoplasm] + 5.5556e-11 prot_Q06346 [cytoplasm] -> inositol-P-ceramide C (C26) [Golgi] + diglyceride (1-16:1, 2-18:1) [Golgi membrane]. IPC synthase (PI (1-16:1, 2-18:1) ceramide-3 (C26)) (No1), encoded by KEI1 and AUR1.
- ceramide-4 (C24) [Golgi] + 1-phosphatidyl-1D-myo-inositol (1-16:1, 2-18:1) [Golgi membrane] + 5.5556e-11 prot_P36107 [cytoplasm] + 5.5556e-11 prot_Q06346 [cytoplasm] -> inositol-P-ceramide D (C24) [Golgi] + diglyceride (1-16:1, 2-18:1) [Golgi membrane]. IPC synthase (PI (1-16:1, 2-18:1) ceramide-4 (C24)) (No1), encoded by KEI1 and AUR1.
- ceramide-4 (C26) [Golgi] + 1-phosphatidyl-1D-myo-inositol (1-16:1, 2-18:1) [Golgi membrane] + 5.5556e-11 prot_P36107 [cytoplasm] + 5.5556e-11 prot_Q06346 [cytoplasm] -> inositol-P-ceramide D (C26) [Golgi] + diglyceride (1-16:1, 2-18:1) [Golgi membrane]. IPC synthase (PI (1-16:1, 2-18:1) ceramide-4 (C26)) (No1), encoded by KEI1 and AUR1.
- CDP-diacylglycerol (1-18:0, 2-18:1) + myo-inositol -> H+ + CMP + 1-phosphatidyl-1D-myo-inositol (1-18:0, 2-18:1) in the endoplasmic reticulum membrane. PI synthase (1-18:0, 2-18:1), ER membrane (EC 2.7.8.11), no gene assigned.
- CDP-diacylglycerol (1-18:1, 2-18:1) + myo-inositol -> H+ + CMP + 1-phosphatidyl-1D-myo-inositol (1-18:1, 2-18:1) in the endoplasmic reticulum membrane. PI synthase (1-18:1, 2-18:1), ER membrane (EC 2.7.8.11), no gene assigned.
- 1-phosphatidyl-1D-myo-inositol (1-18:1, 2-18:1) [endoplasmic reticulum membrane] -> 1-phosphatidyl-1D-myo-inositol (1-18:1, 2-18:1) [Golgi membrane]. 1-phosphatidyl-1D-myo-inositol (1-18:1, 2-18:1) transport, ER membrane-Golgi membrane, no gene assigned.
- 1-phosphatidyl-1D-myo-inositol (1-18:1, 2-18:1) [Golgi membrane] -> 1-phosphatidyl-1D-myo-inositol (1-18:1, 2-18:1) [endoplasmic reticulum membrane]. 1-phosphatidyl-1D-myo-inositol (1-18:1, 2-18:1) transport, ER membrane-Golgi membrane (reversible), no gene assigned.
- 1-phosphatidyl-1D-myo-inositol (1-18:1, 2-18:1) [endoplasmic reticulum membrane] -> 1-phosphatidyl-1D-myo-inositol (1-18:1, 2-18:1) [vacuolar membrane]. 1-phosphatidyl-1D-myo-inositol (1-18:1, 2-18:1) transport, ER membrane-vacuolar membrane, no gene assigned.
- 1-phosphatidyl-1D-myo-inositol (1-18:1, 2-18:1) [vacuolar membrane] -> 1-phosphatidyl-1D-myo-inositol (1-18:1, 2-18:1) [endoplasmic reticulum membrane]. 1-phosphatidyl-1D-myo-inositol (1-18:1, 2-18:1) transport, ER membrane-vacuolar membrane (reversible), no gene assigned.
- 1-phosphatidyl-1D-myo-inositol (1-18:1, 2-18:1) [endoplasmic reticulum membrane] -> 1-phosphatidyl-1D-myo-inositol (1-18:1, 2-18:1) [cell envelope]. 1-phosphatidyl-1D-myo-inositol (1-18:1, 2-18:1) transport, ER membrane-cell envelope, no gene assigned.
- 1-phosphatidyl-1D-myo-inositol (1-18:1, 2-18:1) [cell envelope] -> 1-phosphatidyl-1D-myo-inositol (1-18:1, 2-18:1) [endoplasmic reticulum membrane]. 1-phosphatidyl-1D-myo-inositol (1-18:1, 2-18:1) transport, ER membrane-cell envelope (reversible), no gene assigned.
- 1-phosphatidyl-1D-myo-inositol (1-18:1, 2-18:1) [endoplasmic reticulum membrane] -> 1-phosphatidyl-1D-myo-inositol (1-18:1, 2-18:1) [nucleus]. 1-phosphatidyl-1D-myo-inositol (1-18:1, 2-18:1) transport, ER membrane-nucleus, no gene assigned.
- 1-phosphatidyl-1D-myo-inositol (1-18:1, 2-18:1) [nucleus] -> 1-phosphatidyl-1D-myo-inositol (1-18:1, 2-18:1) [endoplasmic reticulum membrane]. 1-phosphatidyl-1D-myo-inositol (1-18:1, 2-18:1) transport, ER membrane-nucleus (reversible), no gene assigned.
- 1-phosphatidyl-1D-myo-inositol (1-18:1, 2-18:1) [endoplasmic reticulum membrane] -> 1-phosphatidyl-1D-myo-inositol (1-18:1, 2-18:1) [cytoplasm]. 1-phosphatidyl-1D-myo-inositol (1-18:1, 2-18:1) transport, cytoplasm-ER membrane (reversible), no gene assigned.
- 1-phosphatidyl-1D-myo-inositol (1-18:1, 2-18:1) -> 0.86312 1-phosphatidyl-1D-myo-inositol backbone + 0.564934 C18:1 chain in the cytoplasm. 1-phosphatidyl-1D-myo-inositol (1-18:1, 2-18:1) [cytoplasm] SLIME rxn, no gene assigned.
- 1-phosphatidyl-1D-myo-inositol (1-18:1, 2-18:1) [cytoplasm] -> 1-phosphatidyl-1D-myo-inositol (1-18:1, 2-18:1) [endoplasmic reticulum membrane]. 1-phosphatidyl-1D-myo-inositol (1-18:1, 2-18:1) transport, cytoplasm-ER membrane, no gene assigned.
- mannosylinositol phosphorylceramide A (C24) [Golgi] + 1-phosphatidyl-1D-myo-inositol (1-18:1, 2-18:1) [Golgi membrane] + 5.5556e-11 prot_P38954 [cytoplasm] -> inositol phosphomannosylinositol phosphoceramide A (C24) [Golgi] + diglyceride (1-18:1, 2-18:1) [Golgi membrane]. inositolphosphotransferase (PI (1-18:1, 2-18:1) MIPC-A (C24)) (No1), encoded by IPT1.
- diglyceride (1-18:1, 2-18:1) [Golgi membrane] -> diglyceride (1-18:1, 2-18:1) [endoplasmic reticulum membrane]. diglyceride (1-18:1, 2-18:1) transport, ER membrane-Golgi membrane (reversible), no gene assigned.
- diglyceride (1-18:1, 2-18:1) [endoplasmic reticulum membrane] -> diglyceride (1-18:1, 2-18:1) [Golgi membrane]. diglyceride (1-18:1, 2-18:1) transport, ER membrane-Golgi membrane, no gene assigned.
- diglyceride (1-18:1, 2-18:1) [endoplasmic reticulum membrane] -> 0.620998 diglyceride backbone [endoplasmic reticulum membrane] + 0.564934 C18:1 chain [cytoplasm]. diglyceride (1-18:1, 2-18:1) [endoplasmic reticulum membrane] SLIME rxn, no gene assigned.
- diglyceride (1-18:1, 2-18:1) [endoplasmic reticulum membrane] -> diglyceride (1-18:1, 2-18:1) [cytoplasm]. diglyceride (1-18:1, 2-18:1) transport, cytoplasm-ER membrane (reversible), no gene assigned.
- diglyceride (1-18:1, 2-18:1) [cytoplasm] -> diglyceride (1-18:1, 2-18:1) [endoplasmic reticulum membrane]. diglyceride (1-18:1, 2-18:1) transport, cytoplasm-ER membrane, no gene assigned.
- diglyceride (1-18:1, 2-18:1) [cytoplasm] -> diglyceride (1-18:1, 2-18:1) [lipid particle]. diglyceride (1-18:1, 2-18:1) transport, cytoplasm-lipid particle, no gene assigned.
- diglyceride (1-18:1, 2-18:1) [lipid particle] -> diglyceride (1-18:1, 2-18:1) [cytoplasm]. diglyceride (1-18:1, 2-18:1) transport, cytoplasm-lipid particle (reversible), no gene assigned.
- diglyceride (1-18:1, 2-18:1) [cytoplasm] -> diglyceride (1-18:1, 2-18:1) [nucleus]. diglyceride (1-18:1, 2-18:1) transport, nucleus-cytoplasm (reversible), no gene assigned.
- diglyceride (1-18:1, 2-18:1) [nucleus] -> diglyceride (1-18:1, 2-18:1) [cytoplasm]. diglyceride (1-18:1, 2-18:1) transport, nucleus-cytoplasm, no gene assigned.
- mannosylinositol phosphorylceramide A (C26) [Golgi] + 1-phosphatidyl-1D-myo-inositol (1-18:1, 2-18:1) [Golgi membrane] + 5.5556e-11 prot_P38954 [cytoplasm] -> inositol phosphomannosylinositol phosphoceramide A (C26) [Golgi] + diglyceride (1-18:1, 2-18:1) [Golgi membrane]. inositolphosphotransferase (PI (1-18:1, 2-18:1) MIPC-A (C26)) (No1), encoded by IPT1.
- mannosylinositol phosphorylceramide B' (C24) [Golgi] + 1-phosphatidyl-1D-myo-inositol (1-18:1, 2-18:1) [Golgi membrane] + 5.5556e-11 prot_P38954 [cytoplasm] -> inositol phosphomannosylinositol phosphoceramide B' (C24) [Golgi] + diglyceride (1-18:1, 2-18:1) [Golgi membrane]. inositolphosphotransferase (PI (1-18:1, 2-18:1) MIPC-B' (C24)) (No1), encoded by IPT1.
- mannosylinositol phosphorylceramide B' (C26) [Golgi] + 1-phosphatidyl-1D-myo-inositol (1-18:1, 2-18:1) [Golgi membrane] + 5.5556e-11 prot_P38954 [cytoplasm] -> inositol phosphomannosylinositol phosphoceramide B' (C26) [Golgi] + diglyceride (1-18:1, 2-18:1) [Golgi membrane]. inositolphosphotransferase (PI (1-18:1, 2-18:1) MIPC-B' (C26)) (No1), encoded by IPT1.
- mannosylinositol phosphorylceramide B (C24) [Golgi] + 1-phosphatidyl-1D-myo-inositol (1-18:1, 2-18:1) [Golgi membrane] + 5.5556e-11 prot_P38954 [cytoplasm] -> inositol phosphomannosylinositol phosphoceramide B (C24) [Golgi] + diglyceride (1-18:1, 2-18:1) [Golgi membrane]. inositolphosphotransferase (PI (1-18:1, 2-18:1) MIPC-B (C24)) (No1), encoded by IPT1.
- mannosylinositol phosphorylceramide B (C26) [Golgi] + 1-phosphatidyl-1D-myo-inositol (1-18:1, 2-18:1) [Golgi membrane] + 5.5556e-11 prot_P38954 [cytoplasm] -> inositol phosphomannosylinositol phosphoceramide B (C26) [Golgi] + diglyceride (1-18:1, 2-18:1) [Golgi membrane]. inositolphosphotransferase (PI (1-18:1, 2-18:1) MIPC-B (C26)) (No1), encoded by IPT1.
- mannosylinositol phosphorylceramide C (C24) [Golgi] + 1-phosphatidyl-1D-myo-inositol (1-18:1, 2-18:1) [Golgi membrane] + 5.5556e-11 prot_P38954 [cytoplasm] -> inositol phosphomannosylinositol phosphoceramide C (C24) [Golgi] + diglyceride (1-18:1, 2-18:1) [Golgi membrane]. inositolphosphotransferase (PI (1-18:1, 2-18:1) MIPC-C (C24)) (No1), encoded by IPT1.
- mannosylinositol phosphorylceramide C (C26) [Golgi] + 1-phosphatidyl-1D-myo-inositol (1-18:1, 2-18:1) [Golgi membrane] + 5.5556e-11 prot_P38954 [cytoplasm] -> inositol phosphomannosylinositol phosphoceramide C (C26) [Golgi] + diglyceride (1-18:1, 2-18:1) [Golgi membrane]. inositolphosphotransferase (PI (1-18:1, 2-18:1) MIPC-C (C26)) (No1), encoded by IPT1.
- mannosylinositol phosphorylceramide D (C24) [Golgi] + 1-phosphatidyl-1D-myo-inositol (1-18:1, 2-18:1) [Golgi membrane] + 5.5556e-11 prot_P38954 [cytoplasm] -> inositol phosphomannosylinositol phosphoceramide D (C24) [Golgi] + diglyceride (1-18:1, 2-18:1) [Golgi membrane]. inositolphosphotransferase (PI (1-18:1, 2-18:1) MIPC-D (C24)) (No1), encoded by IPT1.
- mannosylinositol phosphorylceramide D (C26) [Golgi] + 1-phosphatidyl-1D-myo-inositol (1-18:1, 2-18:1) [Golgi membrane] + 5.5556e-11 prot_P38954 [cytoplasm] -> inositol phosphomannosylinositol phosphoceramide D (C26) [Golgi] + diglyceride (1-18:1, 2-18:1) [Golgi membrane]. inositolphosphotransferase (PI (1-18:1, 2-18:1) MIPC-D (C26)) (No1), encoded by IPT1.
- ceramide-1 (C24) [Golgi] + 1-phosphatidyl-1D-myo-inositol (1-18:1, 2-18:1) [Golgi membrane] + 5.5556e-11 prot_P36107 [cytoplasm] + 5.5556e-11 prot_Q06346 [cytoplasm] -> inositol-P-ceramide A (C24) [Golgi] + diglyceride (1-18:1, 2-18:1) [Golgi membrane]. IPC synthase (PI (1-18:1, 2-18:1) ceramide-1 (C24)) (No1), encoded by KEI1 and AUR1.
- ceramide-1 (C26) [Golgi] + 1-phosphatidyl-1D-myo-inositol (1-18:1, 2-18:1) [Golgi membrane] + 5.5556e-11 prot_P36107 [cytoplasm] + 5.5556e-11 prot_Q06346 [cytoplasm] -> inositol-P-ceramide A (C26) [Golgi] + diglyceride (1-18:1, 2-18:1) [Golgi membrane]. IPC synthase (PI (1-18:1, 2-18:1) ceramide-1 (C26)) (No1), encoded by KEI1 and AUR1.
- ceramide-2' (C24) [Golgi] + 1-phosphatidyl-1D-myo-inositol (1-18:1, 2-18:1) [Golgi membrane] + 5.5556e-11 prot_P36107 [cytoplasm] + 5.5556e-11 prot_Q06346 [cytoplasm] -> inositol-P-ceramide B' (C24) [Golgi] + diglyceride (1-18:1, 2-18:1) [Golgi membrane]. IPC synthase (PI (1-18:1, 2-18:1) ceramide-2' (C24)) (No1), encoded by KEI1 and AUR1.
- ceramide-2' (C26) [Golgi] + 1-phosphatidyl-1D-myo-inositol (1-18:1, 2-18:1) [Golgi membrane] + 5.5556e-11 prot_P36107 [cytoplasm] + 5.5556e-11 prot_Q06346 [cytoplasm] -> inositol-P-ceramide B' (C26) [Golgi] + diglyceride (1-18:1, 2-18:1) [Golgi membrane]. IPC synthase (PI (1-18:1, 2-18:1) ceramide-2' (C26)) (No1), encoded by KEI1 and AUR1.
- ceramide-2 (C24) [Golgi] + 1-phosphatidyl-1D-myo-inositol (1-18:1, 2-18:1) [Golgi membrane] + 5.5556e-11 prot_P36107 [cytoplasm] + 5.5556e-11 prot_Q06346 [cytoplasm] -> inositol-P-ceramide B (C24) [Golgi] + diglyceride (1-18:1, 2-18:1) [Golgi membrane]. IPC synthase (PI (1-18:1, 2-18:1) ceramide-2 (C24)) (No1), encoded by KEI1 and AUR1.
- ceramide-2 (C26) [Golgi] + 1-phosphatidyl-1D-myo-inositol (1-18:1, 2-18:1) [Golgi membrane] + 5.5556e-11 prot_P36107 [cytoplasm] + 5.5556e-11 prot_Q06346 [cytoplasm] -> inositol-P-ceramide B (C26) [Golgi] + diglyceride (1-18:1, 2-18:1) [Golgi membrane]. IPC synthase (PI (1-18:1, 2-18:1) ceramide-2 (C26)) (No1), encoded by KEI1 and AUR1.
- ceramide-3 (C24) [Golgi] + 1-phosphatidyl-1D-myo-inositol (1-18:1, 2-18:1) [Golgi membrane] + 5.5556e-11 prot_P36107 [cytoplasm] + 5.5556e-11 prot_Q06346 [cytoplasm] -> inositol-P-ceramide C (C24) [Golgi] + diglyceride (1-18:1, 2-18:1) [Golgi membrane]. IPC synthase (PI (1-18:1, 2-18:1) ceramide-3 (C24)) (No1), encoded by KEI1 and AUR1.
- ceramide-3 (C26) [Golgi] + 1-phosphatidyl-1D-myo-inositol (1-18:1, 2-18:1) [Golgi membrane] + 5.5556e-11 prot_P36107 [cytoplasm] + 5.5556e-11 prot_Q06346 [cytoplasm] -> inositol-P-ceramide C (C26) [Golgi] + diglyceride (1-18:1, 2-18:1) [Golgi membrane]. IPC synthase (PI (1-18:1, 2-18:1) ceramide-3 (C26)) (No1), encoded by KEI1 and AUR1.
- ceramide-4 (C24) [Golgi] + 1-phosphatidyl-1D-myo-inositol (1-18:1, 2-18:1) [Golgi membrane] + 5.5556e-11 prot_P36107 [cytoplasm] + 5.5556e-11 prot_Q06346 [cytoplasm] -> inositol-P-ceramide D (C24) [Golgi] + diglyceride (1-18:1, 2-18:1) [Golgi membrane]. IPC synthase (PI (1-18:1, 2-18:1) ceramide-4 (C24)) (No1), encoded by KEI1 and AUR1.